A KEGG organism pathway
Organism: Amylibacter sp. IMCC11727 (Prokaryotes > Bacteria > Alphaproteobacteria > Amylibacter)
The steps and any description are KEGG's general ones. This genome's genes are matched to them by orthology.
Only part of this genome's gene assignments is listed here.

## Reactions
* L-Tryptophan => L-Formylkynurenine. L-Tryptophan + Oxygen <=> L-Formylkynurenine (R00678, EC 1.13.11.11). Catalysed by tryptophan 2,3-dioxygenase: kynA (QBD29_13730).
* 3-Hydroxy-L-kynurenine => 3-Hydroxyanthranilate. 3-Hydroxy-L-kynurenine + H2O <=> 3-Hydroxyanthranilate + L-Alanine (R02668, EC 3.7.1.3). Catalysed by kynureninase: kynU (QBD29_07770).
* 5-Hydroxy-L-tryptophan => Serotonin. 5-Hydroxy-L-tryptophan <=> Serotonin + CO2 (R02701, EC 4.1.1.28). Catalysed by aromatic-L-amino-acid/L-tryptophan decarboxylase: QBD29_12350.
* L-Tryptophan => Tryptamine. L-Tryptophan <=> Tryptamine + CO2 (R00685, EC 4.1.1.105, 4.1.1.28). Catalysed by aromatic-L-amino-acid/L-tryptophan decarboxylase: QBD29_12350.
* 3-Hydroxyanthranilate => Cinnavalininate. 2 3-Hydroxyanthranilate + 4 Oxygen <=> Cinnavalininate + 2 Superoxide + 2 Hydrogen peroxide + 2 H+ (R02670, EC 1.11.1.21). Catalysed by catalase-peroxidase: katG (QBD29_07475).
* L-Formylkynurenine => Formylanthranilate. L-Formylkynurenine + H2O <=> Formylanthranilate + L-Alanine (R03936, EC 3.7.1.3). Catalysed by kynureninase: kynU.
* L-Kynurenine => Anthranilate. L-Kynurenine + H2O <=> Anthranilate + L-Alanine (R00987, EC 3.7.1.3). Catalysed by kynureninase: kynU.
* 2-Oxoadipate => Glutaryl-CoA. 2-Oxoadipate + CoA + NAD+ <=> Glutaryl-CoA + CO2 + NADH + H+ (R01933, EC 1.2.1.-). Catalysed by dihydrolipoyl dehydrogenase: lpdA (QBD29_08455), lpdA (QBD29_10300); 2-oxoglutarate dehydrogenase E2 component (dihydrolipoamide succinyltransferase): odhB (QBD29_08485).
* Crotonoyl-CoA => (S)-3-Hydroxybutanoyl-CoA. (S)-3-Hydroxybutanoyl-CoA <=> Crotonoyl-CoA + H2O (R03026, EC 4.2.1.17). Catalysed by 3-hydroxyacyl-CoA dehydrogenase / enoyl-CoA hydratase / 3-hydroxybutyryl-CoA epimerase: QBD29_04635.
* (S)-3-Hydroxybutanoyl-CoA => Acetoacetyl-CoA. (S)-3-Hydroxybutanoyl-CoA + NAD+ <=> Acetoacetyl-CoA + NADH + H+ (R01975, EC 1.1.1.35). Catalysed by 3-hydroxyacyl-CoA dehydrogenase / enoyl-CoA hydratase / 3-hydroxybutyryl-CoA epimerase: QBD29_04635.
* Acetoacetyl-CoA => Acetyl-CoA. 2 Acetyl-CoA <=> CoA + Acetoacetyl-CoA (R00238, EC 2.3.1.9). Catalysed by acetyl-CoA C-acetyltransferase: QBD29_04645, QBD29_06245, QBD29_16270, QBD29_16570.
* 5-Hydroxykynurenine => 5-Hydroxykynurenamine. 5-Hydroxykynurenamine + CO2 <=> 5-Hydroxykynurenine (R04909, EC 4.1.1.28). Catalysed by aromatic-L-amino-acid/L-tryptophan decarboxylase: QBD29_12350.

The pathway described above: Tryptophan metabolism - Amylibacter sp. IMCC11727
KEGG pathway amyl00380
Class: Metabolism > Amino acid metabolism
